EMBL GEMs Aureimonas phyllosphaerae L9 753 KACC 16231 DSM 25026: Exchange and demand reactions
Organism: Aureimonas phyllosphaerae L9 753 KACC 16231 DSM 25026
174 reactions.

Boundary reactions, extracellular space, both ways: D-Glucose; H2O; H+; 2-Phosphoglycolate; D-Glycerate 2-phosphate; L-Leucine; 3'-AMP; 3'-cmp; 3'-GMP; 3 Hydroxyphenylacetic acid; 3-Phospho-D-glycerate; 3'-UMP; 4-Hydroxybenzoate; L-Alanine; 4-Hydroxy-L-threonine; Chloride; Dextrin; L-Arabinose; L Arabinitol; 4-Aminobutanoate; Acetaldehyde; Acetate; Choline; N-Acetylneuraminate; Cis-Aconitate; Phosphate; Ammonium; Agmatine; L-Malate; D-Alanine; Glycine; L-Threonine; L-Arginine; Cys-Gly; Maltose; N-Acetyl-D-glucosamine(anhydrous)N-Acetylmuramic acid; D Arabinose; Fe3+; L-Lysine; Ornithine; L-Aspartate; Arsenite; Arsenate; Potassium; L-Proline; Cellobiose; Methanol; R R 2 3 Butanediol; Butanol; Butanesulfonate; Butanesulfonate; Butyrate (n-C4:0); Benzoate; Calcium; Choline sulfate; Citrate; Magnesium; Mn2+; Co2+; Zinc; Succinate; Formate; Oxalate; CO2; Coenzyme A; Cu2+; Cyanate; O2; L-Glutamate; Diacetyl; Decanoate (n-C10:0); Deoxyribose; 1-deoxy-D-xylulose; Phosphoethanolamine KDO(2)-lipid (A); D-Galacturonate; Ethanesulfonate; Ethanesulfonate; Ethanol; H2; Fe2+; Enterochelin; Fe-enterobactin; Formamide; Folate; D-Fructose; Fructoselysine; Fumarate; Sn-Glycero-3-phosphocholine; Beta D-Galactose; D-Galactonate; D Galactarate; D-Galactarate; Galactitol; Reduced glutathione; D-Glucarate; D-Glucuronate; Glycerol 3-phosphate; Glycine betaine; Glycerol 2-phosphate; Glycerol; Guanine; Hydrogen sulfide; 3-hydroxycinnamic acid; Hexanesulfonate; L-Histidine; 4-Hydroxyphenylacetate; Hypoxanthine; Taurine; Isocitrate; L-Isoleucine; Isethionic acid; Isethionate; KDO(2)-lipid IV(A); D-Malate; Maltoheptaose; D-Mannose; Two linked disacharide pentapeptide murein units (uncrosslinked, middle of chain); Two disacharide linked murein units, pentapeptide crosslinked tetrapeptide (A2pm->D-ala) (middle of chain); Three disacharide linked murein units (pentapeptide crosslinked tetrapeptide (A2pm->D-ala) tetrapeptide corsslinked tetrapeptide (A2pm->D-ala)) (middle of chain); Two disacharide linked murein units, tetrapeptide corsslinked tetrapeptide (A2pm->D-ala) (middle of chain); Three disacharide linked murein units (tetrapeptide crosslinked tetrapeptide (A2pm->D-ala) & tetrapeptide corsslinked tetrapeptide (A2pm->D-ala)) (middle of chain); Two linked disacharide pentapeptide and tetrapeptide murein units (uncrosslinked, middle of chain); Two linked disacharide tetrapeptide murein units (uncrosslinked, middle of chain); Two linked disacharide tetrapeptide and tripeptide murein units (uncrosslinked, middle of chain); Two linked disacharide pentapeptide and tripeptide murein units (uncrosslinked, middle of chain); Melibiose; L-Methionine; Molybdate; Methanesulfonate; NMN; Nitrite; Nitrate; Oxaloacetate; Undecaprenyl diphosphate galactose-rhamnose-mannose-abequose-acetyl; Octanoate (n-C8:0); Orotate; Phenylacetic acid; (R)-Pantothenate; Propionate (n-C3:0); L-Prolinylglycine; Putrescine; Pyruvate; Sulfate; L-Valine; Raffinose; Ribitol; D-Ribose; L-Rhamnose; Salmochelin-S4-Fe-III; Salmochelin-S4.
Boundary reactions, extracellular space, both ways: D-Sorbitol; Shikimate; Sulfite; Sulfur; Sulfoacetate; Sulfoacetate; D-Tagatose; L-tartrate; Tetrathionate; Thiamin; Toluene; Trehalose; Thiosulfate; Xylan (12 backbone units, 3 glcur side chain); Xylan (4 backbone units, 1 glcur side chain); Xylan (8 backbone units, 2 glcur side chain); D-Xylose.
Boundary reactions, cytosol, leaves the system: 2-Octaprenyl-6-hydroxyphenol; 5'-deoxyribose; Aminoacetaldehyde; Bis-molybdopterin guanine dinucleotide; Heme O; Lipoate (protein bound); Siroheme.